A KEGG organism pathway
Organism: Eleftheria terrae (Prokaryotes > Bacteria > Betaproteobacteria > Eleftheria)
Genes are placed on KEGG's reference pathway by orthology. The organism may not use every step.

Genes
  mutS (N7L95_06265): DNA mismatch repair protein MutS [K03555]
  mutL (N7L95_24975): DNA mismatch repair endonuclease MutL [K03572]
  N7L95_07700: UvrD-helicase domain-containing protein [K03657; EC 5.6.2.4]
  N7L95_22820: ATP-dependent helicase [K03657; EC 5.6.2.4]
  xseA (N7L95_24245): exodeoxyribonuclease VII large subunit [K03601; EC 3.1.11.6]
  xseB (N7L95_21770): exodeoxyribonuclease VII small subunit [K03602; EC 3.1.11.6]
  recJ (N7L95_07550): single-stranded-DNA-specific exonuclease RecJ [K07462; EC 3.1.-.-]
  ssb (N7L95_00325): single-stranded DNA-binding protein [K03111]
  ssb (N7L95_14650): single-stranded DNA-binding protein [K03111]
  dnaE (N7L95_07080): DNA polymerase III subunit alpha [K02337; EC 2.7.7.7]
  dnaN (N7L95_15480): DNA polymerase III subunit beta [K02338; EC 2.7.7.7]
  dnaX (N7L95_04860): DNA polymerase III subunit gamma/tau [K02343; EC 2.7.7.7]
  holA (N7L95_14235): DNA polymerase III subunit delta [K02340; EC 2.7.7.7]
  holB (N7L95_02590): DNA polymerase III subunit delta' [K02341; EC 2.7.7.7]
  dnaQ (N7L95_06005): DNA polymerase III subunit epsilon [K02342; EC 2.7.7.7]
  N7L95_09690: exonuclease domain-containing protein [K02342; EC 2.7.7.7]
  N7L95_00660: DNA polymerase III subunit chi [K02339; EC 2.7.7.7]
  ligA (N7L95_02280): NAD-dependent DNA ligase LigA [K01972; EC 6.5.1.2]

This pathway is Mismatch repair - Eleftheria terrae.
KEGG pathway etb03430
Class: Genetic Information Processing > Replication and repair
